Polypeptide chain elongation in Citrus x clementina

Class: Protein biosynthesis. Proteins placed by automatic annotation (unreviewed entries).

Other members. Genes: CICLE_v10012658mg (V4S5U0), CICLE_v10018943mg (V4T0I5), CICLE_v10018974mg (V4TYB7)
